MapMan bin: Solute transport > carrier-mediated transport > BART superfamily > AEC family > auxin transporter (PILS)
Species: Cucumis sativus L.
Database: MapMan bin assignment (PLAZA 5.0)
Identifier: 24.2.5.2.2
Parent bin: Solute transport > carrier-mediated transport > BART superfamily > AEC family

Genes assigned to this bin (6):
- CsaV3_4G027450
- CsaV3_4G037660
- CsaV3_3G000190
- CsaV3_3G000160
- CsaV3_3G000170
- CsaV3_5G028500
